Lanosterol biosynthesis in Furculomyces boomerangus

Class: Terpene metabolism. Proteins placed by automatic annotation (unreviewed entries).

Sub-pathway: lanosterol from farnesyl diphosphate
Step 1 of 3: squalene synthase (EC 2.5.1.21). Genes: BB559_000047 (A0A2T9Y8C9)
  2 (2E,6E)-farnesyl diphosphate + NADH + H(+) = squalene + 2 diphosphate + NAD(+) [RHEA:32299]
  2 (2E,6E)-farnesyl diphosphate + NADPH + H(+) = squalene + 2 diphosphate + NADP(+) [RHEA:32295]
Step 2 of 3: squalene monooxygenase (EC 1.14.14.17). Genes: BB559_000501 (A0A2T9Z519)
  squalene + reduced [NADPH--hemoprotein reductase] + O2 = (S)-2,3-epoxysqualene + oxidized [NADPH--hemoprotein reductase] + H2O + H(+) [RHEA:25282]
